EMBL GEMs Sinomonas atrocyanea KCTC 3377: Galactose metabolism
Organism: Sinomonas atrocyanea KCTC 3377
4 reactions and 2 genes.
The model file names no subsystems; reactions are grouped by the subsystem or pathway that their identifiers have in BiGG, VMH, KEGG or MetaCyc, so a group may be only a fragment of its pathway.

reaction | equation | compartment | EC | gene rule | PMID
GALT: Galactose 1 phosphate uridylyltransferase | Alpha-D-Galactose 1-phosphate + H+ + UTP <=> Diphosphate + UDPgalactose | cytosol | 2.7.7.64 | WP_066502119.1 | -
RAFGH: Raffinose galactohydrolase | H2O + Raffinose => D-Galactose + Sucrose | cytosol | 3.2.1.22 | WP_066500129.1 | -
GLCAASE3: Beta-glucuronidase (tryptophanyl) | H2O + Tryptophanyl-beta-D-glucuronide => D-Glucuronate + H+ + L-Tryptophan | cytosol | - | - | -
GLCURT: Glucuronosyltransferase (tryptophanyl) | L-Tryptophan + UDP-D-glucuronate <=> UDP + Tryptophanyl-beta-D-glucuronide | cytosol | - | - | -

Genes: WP_066502119.1, WP_066500129.1